Pyrimidine degradation in Halopseudomonas nanhaiensis SCS 2-3

Genome GCF_020025155.1 (Gammaproteobacteria); 6 of 7 orthologous groups present.

- SsuD, Pyrimidine monooxygenase RutA (COG2141; EC 1.14.99.46): KEM63_RS05235 (WP_223655146.1, 333 aa)
- RidA, Enamine deaminase RidA (COG0251; EC 3.5.99.10): KEM63_RS00290 (WP_223653870.1, 118 aa), KEM63_RS16465 (WP_223653596.1, 126 aa)
- NfnB, Malonic semialdehyde reductase (COG0778; EC 1.1.1.298): KEM63_RS06575 (WP_223655391.1, 223 aa), KEM63_RS08310 (WP_223650620.1, 367 aa), KEM63_RS09720 (WP_223651133.1, 215 aa), KEM63_RS11115 (WP_223651646.1, 195 aa)
- YdfG, 3-hydroxy acid dehydrogenase (COG4221; 1.1.1.298;EC 1.1.1.381): KEM63_RS02235 (WP_223654594.1, 229 aa), KEM63_RS04515 (WP_223655007.1, 284 aa), KEM63_RS10135 (WP_223651299.1, 252 aa), KEM63_RS10935 (WP_223651589.1, 245 aa)
- RutF, NADH-flavin reductase (COG1853; EC 1.5.1.42): KEM63_RS10680 (WP_223651482.1, 206 aa)
- UraA, Xanthine/uracil permease (COG2233): KEM63_RS14090 (WP_223652718.1, 414 aa)
Not found in this genome: PncA (COG1335)
